N-glycan degradation in Coleophoma cylindrospora

Class: Glycan metabolism. Proteins placed by automatic annotation (unreviewed entries).

Other members. Genes: BP6252_09950 (A0A3D8QX30)
